Organism: Olsenella profusa F0195. Proteins placed by automatic annotation (unreviewed entries).

Sub-pathway: chorismate from D-erythrose 4-phosphate and phosphoenolpyruvate
Step 1 of 7: 3-deoxy-7-phosphoheptulonate synthase (EC 2.5.1.54). Genes: HMPREF1316_2057 (U2TVW9)
  D-erythrose 4-phosphate + phosphoenolpyruvate + H2O = 7-phospho-2-dehydro-3-deoxy-D-arabino-heptonate + phosphate [RHEA:14717]
Step 2 of 7: 3-dehydroquinate synthase (EC 4.2.3.4). Genes: aroB (HMPREF1316_0219, U2T566)
  7-phospho-2-dehydro-3-deoxy-D-arabino-heptonate = 3-dehydroquinate + phosphate [RHEA:21968]
Step 3 of 7: 3-dehydroquinate dehydratase (EC 4.2.1.10). Genes: aroQ (HMPREF1316_0214, U2TPX2)
  3-dehydroquinate = 3-dehydroshikimate + H2O [RHEA:21096]
Step 5 of 7: shikimate kinase (EC 2.7.1.71). Genes: aroK (HMPREF1316_2033, U2TWS6), aroK (HMPREF1316_0215, U2UYT3)
  shikimate + ATP = 3-phosphoshikimate + ADP + H(+) [RHEA:13121]
Step 6 of 7: 3-phosphoshikimate 1-carboxyvinyltransferase (EC 2.5.1.19). Genes: aroA (HMPREF1316_0218, U2TQJ5)
  3-phosphoshikimate + phosphoenolpyruvate = 5-O-(1-carboxyvinyl)-3-phosphoshikimate + phosphate [RHEA:21256]
Step 7 of 7: chorismate synthase (EC 4.2.3.5). Genes: aroC (HMPREF1316_0217, U2TQ92)
  5-O-(1-carboxyvinyl)-3-phosphoshikimate = chorismate + phosphate [RHEA:21020]

Pathway: chorismate biosynthesis (metabolic intermediate biosynthesis) in Olsenella profusa F0195.
